MapMan bin: RNA processing > organelle machinery > RNA modification > C-to-U RNA editing > PPR-type RNA editing factor activities > RNA editing factor (RARE1)
Species: Daucus carota
Database: MapMan bin assignment (PLAZA 5.0)
Identifier: 16.11.3.3.4.54
Parent bin: RNA processing > organelle machinery > RNA modification > C-to-U RNA editing > PPR-type RNA editing factor activities

Genes assigned to this bin (1):
- DCAR_026443
